Organism: Ereboglobus luteus. Proteins placed by automatic annotation (unreviewed entries).

Sub-pathway: FAD from FMN
Step 1 of 1: FAD synthase (EC 2.7.7.2); riboflavin kinase (EC 2.7.1.26). Genes: ribF (CKA38_08700, A0A2U8E3C4)
  FMN + ATP + H(+) = FAD + diphosphate [RHEA:17237]
  riboflavin + ATP = FMN + ADP + H(+) [RHEA:14357]

Pathway: FAD biosynthesis (cofactor biosynthesis) in Ereboglobus luteus.
